Chromatin organisation > post-translational histone modification > histone lysine methylation > COMPASS histone trimethylation complex > component WDR5
Oryza alta, MapMan bin assignment (PLAZA 5.0)

Identifier: 12.3.3.1.3
Parent bin: Chromatin organisation > post-translational histone modification > histone lysine methylation > COMPASS histone trimethylation complex

Genes assigned to this bin (4):
GWHGAZTO026452, GWHGAZTO044671, GWHGAZTO076361, GWHGAZTO092182
